Pathway: Propanoate metabolism - Stygiolobus azoricus
KEGG pathway sazo00640
Organism: Stygiolobus azoricus (Prokaryotes > Archaea > Thermoproteota > Stygiolobus)
The steps and any description are KEGG's general ones. This genome's genes are matched to them by orthology.
Class: Metabolism > Carbohydrate metabolism

Propanoyl-CoA metabolism, propanoyl-CoA => succinyl-CoA (module M00741, complete in this genome):
Step 1: Propanoyl-CoA => (S)-Methylmalonyl-CoA. ATP + Propanoyl-CoA + HCO3- <=> ADP + Orthophosphate + (S)-Methylmalonyl-CoA (R01859, EC 6.4.1.3). Catalysed by acetyl-CoA/propionyl-CoA carboxylase: D1868_01170; acetyl-CoA/propionyl-CoA carboxylase: D1868_01180; biotin carboxyl carrier protein: D1868_01175.
Step 2: (S)-Methylmalonyl-CoA <=> (R)-Methylmalonyl-CoA. (R)-Methylmalonyl-CoA <=> (S)-Methylmalonyl-CoA (R02765, EC 5.1.99.1). Catalysed by methylmalonyl-CoA/ethylmalonyl-CoA epimerase: mce (D1868_07950).
Step 3: (R)-Methylmalonyl-CoA <=> Succinyl-CoA (R00833, EC 5.4.99.2). Catalysed by methylmalonyl-CoA mutase, N-terminal domain: D1868_07945; methylmalonyl-CoA mutase, C-terminal domain: D1868_09470.

Further reactions:
- Oxaloacetate + Propanoyl-CoA <=> 2-Methylcitrate. 2-Methylcitrate + CoA <=> Propanoyl-CoA + Oxaloacetate + H2O (R00931, EC 2.3.3.5). Catalysed by 2-methylcitrate synthase: D1868_01210.
- 2-Methylcitrate => (Z)-But-2-ene-1,2,3-tricarboxylate. 2-Methylcitrate <=> (Z)-But-2-ene-1,2,3-tricarboxylate + H2O (R04424, EC 4.2.1.79). Catalysed by 2-methylcitrate dehydratase: D1868_03440.
- (Z)-But-2-ene-1,2,3-tricarboxylate <=> (2S,3R)-3-Hydroxybutane-1,2,3-tricarboxylate. (2S,3R)-3-Hydroxybutane-1,2,3-tricarboxylate <=> (Z)-But-2-ene-1,2,3-tricarboxylate + H2O (R04425, EC 4.2.1.99). Catalysed by aconitate hydratase A / 2-methylisocitrate dehydratase: acnA (D1868_03635).
- (2S,3R)-3-Hydroxybutane-1,2,3-tricarboxylate <=> Succinate. (2S,3R)-3-Hydroxybutane-1,2,3-tricarboxylate <=> Pyruvate + Succinate (R00409, EC 4.1.3.30). Catalysed by methylisocitrate lyase: prpB (D1868_03435).
- Propanoyl-CoA <=> Propionyladenylate. Propionyladenylate + CoA <=> AMP + Propanoyl-CoA (R00926, EC 6.2.1.1). Catalysed by acetyl-CoA synthetase: acs (D1868_04420), D1868_07065, D1868_07580, D1868_09255.
- Propionyladenylate <=> Propanoate. ATP + Propanoate <=> Diphosphate + Propionyladenylate (R01354, EC 6.2.1.1). Catalysed by acetyl-CoA synthetase: acs, D1868_07065, D1868_07580, D1868_09255.
- Propanoate <=> Propanoyl-CoA. ATP + Propanoate + CoA <=> ADP + Orthophosphate + Propanoyl-CoA (R00920, EC 6.2.1.13). Catalysed by acetate---CoA ligase (ADP-forming): D1868_05625.
- Propanoyl-CoA => 2-Oxobutanoate. 2 Oxidized ferredoxin + 2-Oxobutanoate + CoA <=> 2 Reduced ferredoxin + Propanoyl-CoA + CO2 + 2 H+ (R01199, EC 1.2.7.1). Catalysed by pyruvate ferredoxin oxidoreductase alpha subunit: D1868_06300, D1868_06520; pyruvate ferredoxin oxidoreductase beta subunit: D1868_06295, D1868_06525; pyruvate ferredoxin oxidoreductase delta subunit: D1868_06305, D1868_06515; pyruvate ferredoxin oxidoreductase gamma subunit: D1868_06310, D1868_06510.
- Enzyme N6-(dihydrolipoyl)lysine => Enzyme N6-(lipoyl)lysine. Enzyme N6-(dihydrolipoyl)lysine + NAD+ <=> Enzyme N6-(lipoyl)lysine + NADH + H+ (R07618, EC 1.8.1.4). Catalysed by dihydrolipoyl dehydrogenase: D1868_04040, D1868_05395, D1868_09990, D1868_10080.
- beta-Alanine <=> 3-Oxopropanoate. beta-Alanine + 2-Oxoglutarate <=> 3-Oxopropanoate + L-Glutamate (R00908, EC 2.6.1.19). Catalysed by 4-aminobutyrate aminotransferase: D1868_06570.
- Acetyl-CoA => Malonyl-CoA. ATP + Acetyl-CoA + HCO3- <=> ADP + Orthophosphate + Malonyl-CoA (R00742, EC 6.4.1.2). Catalysed by acetyl-CoA/propionyl-CoA carboxylase: D1868_01170; acetyl-CoA/propionyl-CoA carboxylase: D1868_01180; biotin carboxyl carrier protein: D1868_01175.
- Succinate <=> Succinyl-CoA. ATP + Succinate + CoA <=> ADP + Orthophosphate + Succinyl-CoA (R00405, EC 6.2.1.5). Catalysed by succinyl-CoA synthetase alpha subunit: sucD (D1868_00180); succinyl-CoA synthetase beta subunit: D1868_00175.

Modules complete in this genome:
- Propanoyl-CoA metabolism, propanoyl-CoA => succinyl-CoA (M00741)
- Methylcitrate cycle (M00982)
